Tetrahydrofolate interconversion in Electrophorus electricus

Class: One-carbon metabolism. Proteins placed by automatic annotation (unreviewed entries).

Member: glycine hydroxymethyltransferase (EC 2.1.2.1). Genes: SHMT1 (A0A4W4EFP9), SHMT2 (A0A4W4H2P8)
  (6R)-5,10-methylene-5,6,7,8-tetrahydrofolate + glycine + H2O = (6S)-5,6,7,8-tetrahydrofolate + L-serine [RHEA:15481]
Member: methylenetetrahydrofolate reductase (NADPH) (EC 1.5.1.53); methylenetetrahydrofolate reductase [NAD(P)H] (EC 1.5.1.20). Genes: MTHFR (A0A4W4E2N6)
  (6S)-5-methyl-5,6,7,8-tetrahydrofolate + NADP(+) = (6R)-5,10-methylene-5,6,7,8-tetrahydrofolate + NADPH + H(+) [RHEA:19817]
Member: formate--tetrahydrofolate ligase (EC 6.3.4.3). Genes: mthfd1b (A0A4W4E690)
  (6S)-5,6,7,8-tetrahydrofolate + formate + ATP = (6R)-10-formyltetrahydrofolate + ADP + phosphate [RHEA:20221]
Member: methenyltetrahydrofolate cyclohydrolase (EC 3.5.4.9); formate--tetrahydrofolate ligase (EC 6.3.4.3). Genes: mthfd1b (A0A4W4E5Z5), mthfd1a (A0A4W4FKN4)
  (6R)-5,10-methenyltetrahydrofolate + H2O = (6R)-10-formyltetrahydrofolate + H(+) [RHEA:23700]
  (6S)-5,6,7,8-tetrahydrofolate + formate + ATP = (6R)-10-formyltetrahydrofolate + ADP + phosphate [RHEA:20221]
Other members. Genes: MTHFD1L (A0A4W4FTA9)
